A KEGG organism pathway
Organism: Agrobacterium fabrum (Prokaryotes > Bacteria > Alphaproteobacteria > Agrobacterium)
Derived from the reference map by orthology, which does not show that the pathway is active here.

## Reaction sequence 1 (genes listed for only part of it)
1) L-Glutamate => 4-Aminobutanoate. Reaction R00261. No gene is listed for this step.
2) 4-Aminobutanoate <=> Succinate semialdehyde. 4-Aminobutanoate + Pyruvate <=> Succinate semialdehyde + L-Alanine (R10178, EC 2.6.1.96). Catalysed by 4-aminobutyrate---pyruvate transaminase: Atu3300.
3) Succinate semialdehyde => Succinate. Succinate semialdehyde + NAD+ + H2O <=> Succinate + NADH + H+ (R00713, EC 1.2.1.16). Catalysed by succinate-semialdehyde dehydrogenase / glutarate-semialdehyde dehydrogenase: attK2 (Atu3403), gabD (Atu4762), blcA (Atu5137), attK (Atu4247), Atu3498. Alternatively: Succinate semialdehyde + NADP+ + H2O <=> Succinate + NADPH + H+ (R00714, EC 1.2.1.16, 1.2.1.79). Catalysed by succinate-semialdehyde dehydrogenase / glutarate-semialdehyde dehydrogenase: attK2, gabD, blcA, attK, Atu3498.

## Reaction sequence 2 (genes listed for only part of it)
1) Acetyl-CoA <=> Acetoacetyl-CoA. 2 Acetyl-CoA <=> CoA + Acetoacetyl-CoA (R00238, EC 2.3.1.9). Catalysed by acetyl-CoA C-acetyltransferase: Atu3475, phbA (Atu2769), Atu0502, acaB (Atu4823).
2) Acetoacetyl-CoA + Acetyl-CoA => (S)-3-Hydroxy-3-methylglutaryl-CoA. Reaction R01978. No gene is listed for this step.
3) (S)-3-Hydroxy-3-methylglutaryl-CoA => Acetoacetate + Acetyl-CoA. (S)-3-Hydroxy-3-methylglutaryl-CoA <=> Acetyl-CoA + Acetoacetate (R01360, EC 4.1.3.4). Catalysed by hydroxymethylglutaryl-CoA lyase: hmgL (Atu3480).
4) Acetoacetate <=> (R)-3-Hydroxybutanoate. (R)-3-Hydroxybutanoate + NAD+ <=> Acetoacetate + NADH + H+ (R01361, EC 1.1.1.30). Catalysed by 3-hydroxybutyrate dehydrogenase: bdhA (Atu2308), Atu4131.
5) From the product of step 3: Acetoacetate => Acetone. Reaction R01366. No gene is listed for this step.

## Further reactions
* Acetoacetate => Acetoacetyl-CoA. ATP + Acetoacetate + CoA <=> AMP + Diphosphate + Acetoacetyl-CoA (R01357, EC 6.2.1.16). Catalysed by acetoacetyl-CoA synthetase: acsA (Atu4130).
* Succinate <=> Fumarate. Quinone + Succinate <=> Hydroquinone + Fumarate (R02164, EC 1.3.5.1). Catalysed by succinate dehydrogenase flavoprotein subunit: sdhA (Atu2643); succinate dehydrogenase iron-sulfur subunit: sdhB (Atu2642); succinate dehydrogenase cytochrome b subunit: sdhC (Atu2645); succinate dehydrogenase membrane anchor subunit: sdhD (Atu2644).
* (R)-Malate <=> Pyruvate. (R)-Malate + NAD+ <=> Pyruvate + CO2 + NADH + H+ (R00215, EC 1.1.1.83). Catalysed by tartrate dehydrogenase/decarboxylase / D-malate dehydrogenase: Atu3402.
* Pyruvate => (S)-2-Acetolactate. (S)-2-Acetolactate + CO2 <=> 2 Pyruvate (R00226, EC 2.2.1.6). Catalysed by acetolactate synthase I/II/III large subunit: ilvI (Atu2036), iivG (Atu2128), atrC (Atu5123); acetolactate synthase I/III small subunit: ilvH (Atu2035).
* (R)-Acetoin <=> (R,R)-Butane-2,3-diol. (R,R)-Butane-2,3-diol + NAD+ <=> (R)-Acetoin + NADH + H+ (R02946, EC 1.1.1.4). Catalysed by (R,R)-butanediol dehydrogenase / meso-butanediol dehydrogenase / diacetyl reductase: Atu2053, Atu4740; meso-butanediol dehydrogenase / (S,S)-butanediol dehydrogenase / diacetyl reductase: Atu1905.
* Diacetyl => (R)-Acetoin. (R)-Acetoin + NAD+ <=> Diacetyl + NADH + H+ (R02855, EC 1.1.1.303). Catalysed by (R,R)-butanediol dehydrogenase / meso-butanediol dehydrogenase / diacetyl reductase: Atu2053, Atu4740; meso-butanediol dehydrogenase / (S,S)-butanediol dehydrogenase / diacetyl reductase: Atu1905.
* Diacetyl => (S)-Acetoin. Diacetyl + NADH + H+ <=> (S)-Acetoin + NAD+ (R09078, EC 1.1.1.304). Catalysed by meso-butanediol dehydrogenase / (S,S)-butanediol dehydrogenase / diacetyl reductase: Atu1905.
* (S)-Acetoin <=> (S,S)-Butane-2,3-diol. (S,S)-Butane-2,3-diol + NAD+ <=> (S)-Acetoin + NADH + H+ (R03707, EC 1.1.1.76). Catalysed by meso-butanediol dehydrogenase / (S,S)-butanediol dehydrogenase / diacetyl reductase: Atu1905.
* Butanoyl-CoA => Crotonoyl-CoA. Butanoyl-CoA + FAD <=> FADH2 + Crotonoyl-CoA (R01175, EC 1.3.8.1). Catalysed by butyryl-CoA dehydrogenase: mmgC (Atu3474).
* Crotonoyl-CoA <=> (S)-3-Hydroxybutanoyl-CoA. (S)-3-Hydroxybutanoyl-CoA <=> Crotonoyl-CoA + H2O (R03026, EC 4.2.1.17). Catalysed by enoyl-CoA hydratase: fadB (Atu0322), Atu3505; 3-hydroxyacyl-CoA dehydrogenase / enoyl-CoA hydratase / 3-hydroxybutyryl-CoA epimerase: fadB (Atu0503).
* (S)-3-Hydroxybutanoyl-CoA <=> Acetoacetyl-CoA. (S)-3-Hydroxybutanoyl-CoA + NAD+ <=> Acetoacetyl-CoA + NADH + H+ (R01975, EC 1.1.1.35). Catalysed by 3-hydroxyacyl-CoA dehydrogenase / enoyl-CoA hydratase / 3-hydroxybutyryl-CoA epimerase: fadB.
* (S)-3-Hydroxybutanoyl-CoA <=> Acetoacetyl-CoA. (S)-3-Hydroxybutanoyl-CoA + NADP+ <=> Acetoacetyl-CoA + NADPH + H+ (R01976, EC 1.1.1.157). Catalysed by 3-hydroxybutyryl-CoA dehydrogenase: hbdA (Atu3597).
* (S)-3-Hydroxybutanoyl-CoA <=> (R)-3-Hydroxybutanoyl-CoA (R03276, EC 5.1.2.3). Catalysed by 3-hydroxyacyl-CoA dehydrogenase / enoyl-CoA hydratase / 3-hydroxybutyryl-CoA epimerase: fadB.
* (R)-3-Hydroxybutanoyl-CoA <=> Acetoacetyl-CoA. (R)-3-Hydroxybutanoyl-CoA + NADP+ <=> Acetoacetyl-CoA + NADPH + H+ (R01977, EC 1.1.1.36). Catalysed by acetoacetyl-CoA reductase: phbB (Atu2770).
* (R)-3-Hydroxybutanoyl-CoA <=> Poly-beta-hydroxybutyrate. n (R)-3-Hydroxybutanoyl-CoA <=> Poly-beta-hydroxybutyrate + n CoA (R04254, EC 2.3.1.304). Catalysed by poly[(R)-3-hydroxyalkanoate] polymerase subunit PhaC: phbC (Atu1604).
* Poly-beta-hydroxybutyrate <=> (R)-3-((R)-3-Hydroxybutanoyloxy)butanoate. Poly-beta-hydroxybutyrate + H2O <=> Poly[(R)-3-hydroxybutanoate]x + (R)-3-((R)-3-Hydroxybutanoyloxy)butanoate (R05118, EC 3.1.1.75). Catalysed by poly(3-hydroxybutyrate) depolymerase: depA (Atu0015).
* Succinyl-CoA <=> Succinate. Succinyl-CoA + Acetate <=> Acetyl-CoA + Succinate (R10343, EC 2.8.3.18). Catalysed by succinyl-CoA:acetate CoA-transferase: Atu0396.
* meso-2,3-Butanediol <=> (S)-Acetoin. meso-2,3-Butanediol + NAD+ <=> (S)-Acetoin + NADH + H+ (R10504, EC 1.1.1.-). Catalysed by (R,R)-butanediol dehydrogenase / meso-butanediol dehydrogenase / diacetyl reductase: Atu2053, Atu4740.
* meso-2,3-Butanediol <=> (R)-Acetoin. meso-2,3-Butanediol + NAD+ <=> (R)-Acetoin + NADH + H+ (R10505, EC 1.1.1.-). Catalysed by meso-butanediol dehydrogenase / (S,S)-butanediol dehydrogenase / diacetyl reductase: Atu1905.

Name of this pathway: Butanoate metabolism - Agrobacterium fabrum
KEGG pathway atu00650
Class: Metabolism > Carbohydrate metabolism
